Organism: Caballeronia catudaia. Proteins placed by automatic annotation (unreviewed entries).

Sub-pathway: CO(2) and NH(3) from urea (urease route)
Step 1 of 1: urease (EC 3.5.1.5). Genes: ureC (AWB75_00695, A0A157ZFU7), ureB (AWB75_00696, A0A157ZG65), ureA (AWB75_00697, A0A157ZG74)
  urea + 2 H2O + H(+) = hydrogencarbonate + 2 NH4(+) [RHEA:20557]

Pathway: urea degradation (nitrogen metabolism) in Caballeronia catudaia.
